Amino acids and related molecules in Parapedobacter indicus RK1
Subsystem of EMBL GEMs Parapedobacter indicus RK1, a genome-scale metabolic model of Parapedobacter indicus RK1. It holds 14 reactions and 9 genes.
The model file names no subsystems; reactions are grouped by the subsystem or pathway that their identifiers have in BiGG, VMH, KEGG or MetaCyc, so a group may be only a fragment of its pathway.

reaction | equation | compartment | EC | gene rule | PMID
Dihydroxy acid dehydratase  2 3 dihydroxy 3 methylpentanoate | (R)-2,3-Dihydroxy-3-methylpentanoate -> H2O + R 2 Oxo 3 methylpentanoate | cytosol | - | WP_090623322.1 | -
Isoleucine dehydrogenase | H2O + L-Isoleucine + NAD+ <-> H+ + NADH + Ammonium + R 2 Oxo 3 methylpentanoate | cytosol | 1.4.1.20, 1.4.1.9 | WP_090623600.1 | -
3 hydroxyisobutyrate dehydrogenase | NAD+ + 3-Hydroxy-2-methylpropanoate -> H+ + NADH + 2R 2 Methyl 3 oxopropanoate | cytosol | - | - | -
Imidazole glycerol 3 phosphate synthase | L-Glutamine + 5-[(5-phospho-1-deoxyribulos-1-ylamino)methylideneamino]-1-(5-phosphoribosyl)imidazole-4-carboxamide -> 5-Amino-1-(5-Phospho-D-ribosyl)imidazole-4-carboxamide + D-erythro-1-(Imidazol-4-yl)glycerol 3-phosphate + L-Glutamate + 2 H+ | cytosol | 2.4.2.-, 4.1.3.-, 4.3.2. | WP_090625542.1 | -
Histidinol phosphate transaminase | L-Glutamate + 3-(Imidazol-4-yl)-2-oxopropyl phosphate -> 2-Oxoglutarate + H+ + L-Histidinol phosphate | cytosol | 2.6.1.9 | WP_090625536.1 | -
Imidazolonepropionase | H2O + 4-Imidazolone-5-propanoate -> N-Formimidoyl-L-glutamate | cytosol | 3.5.2, 3.5.2.7 | - | -
Methylmalonate semialdehyde dehydrogenase  acylating | CoA + NAD+ + S Methylmalonate semialdehyde -> CO2 + NADH + Propanoyl-CoA | cytosol | - | WP_090625747.1 | -
Ornithine carbamoyltransferase | Carbamoyl phosphate + L Ornithine <-> L-Citrulline + H+ + Phosphate | cytosol | 2.1.3.3 | WP_090628699.1 | -
O succinylhomoserine lyase  methanethiol | O-Succinyl-L-homoserine + Methanethiol -> H+ + L-Methionine + Succinate | cytosol | 4.2.99.9 | - | -
L methionine R oxide  H2O2 | Hydrogen peroxide + L-Methionine -> H2O + L methionine R oxide | cytosol | - | WP_090624520.1 | -
L methionine R oxide reductase  trdrd | Reduced thioredoxin + L methionine R oxide -> H2O + L-Methionine + Oxidized thioredoxin | cytosol | - | WP_090624520.1 | -
L methionine S oxide reductase  H2O2 | Hydrogen peroxide + L-Methionine -> H2O + L Methionine S oxide | cytosol | - | WP_090628460.1 | -
L methionine S oxide reductase  trdrd | Reduced thioredoxin + L Methionine S oxide -> H2O + L-Methionine + Oxidized thioredoxin | cytosol | 1.8.4.13, 1.8.4.14 | WP_090628460.1 | -
Tryptophanase  L cysteine | L-Cysteine + H2O -> H+ + Hydrogen sulfide + Ammonium + Pyruvate | cytosol | 4.4.1.1, 4.4.1.28, 4.4.1.8 | WP_090626566.1 | -